Organism: Opisthorchis felineus. Proteins placed by automatic annotation (unreviewed entries).

Other members. Genes: CRM22_007696 (A0A4S2LMX0)

Pathway: polypeptide chain elongation (protein biosynthesis) in Opisthorchis felineus.
